Pathway: Taurine and hypotaurine metabolism - Halothece sp. PCC 7418
KEGG pathway hao00430
Organism: Halothece sp. PCC 7418 (Prokaryotes > Bacteria > Cyanobacteriota > Halothece)
Genes are placed on KEGG's reference pathway by orthology. The organism may not use every step.
Class: Metabolism > Metabolism of other amino acids

[Reactions]
* Acetyl phosphate <=> Acetate. ATP + Acetate <=> ADP + Acetyl phosphate (R00315, EC 2.7.2.1). Catalysed by acetate kinase: PCC7418_3676.
* Taurine => 5-L-Glutamyl-taurine. (5-L-Glutamyl)-peptide + Taurine <=> Peptide + 5-L-Glutamyl-taurine (R01687, EC 2.3.2.2). Catalysed by gamma-glutamyltranspeptidase / glutathione hydrolase: PCC7418_2276.
* L-Alanine <=> Pyruvate. L-Alanine + NAD+ + H2O <=> Pyruvate + Ammonia + NADH + H+ (R00396, EC 1.4.1.1). Catalysed by alanine dehydrogenase: PCC7418_1051.
